MapMan bin: Photosynthesis > photophosphorylation > photosystem I > PS-I complex > component PsaH
Species: Schrenkiella parvula
Database: MapMan bin assignment (PLAZA 5.0)
Identifier: 1.1.4.2.8
Parent bin: Photosynthesis > photophosphorylation > photosystem I > PS-I complex

Genes assigned to this bin (2):
- Sp1g38770
- Sp3g14500
